A KEGG organism pathway
Organism: Ovis aries (sheep) (Eukaryotes > Animals > Mammals > Artiodactyla)
The steps and any description are KEGG's general ones. This genome's genes are matched to them by orthology.

Interactions and regulation (reference wiring, genes placed by orthology)
* WNT1 group (WNT1, WNT2, WNT2B, WNT3, WNT3A, WNT4, WNT5A, WNT5B, WNT6, WNT7B, WNT7A, WNT8A, WNT8B, WNT9A, WNT9B, WNT10B, WNT10A, WNT11, WNT16) activates FZD7 group (FZD7, FZD1, FZD2, FZD3, FZD4, FZD5, FZD8, FZD6, FZD9, FZD10, 114110622 [FZD3]).
* FZD7 group activates DVL1/DVL3/DVL2.
* DVL1/DVL3/DVL2 inhibits GSK3B.
* The complex of GSK3B + AXIN1/AXIN2 + APC/APC2 inhibits CTNNB1.
* The complex of PARD6A/PARD6B/PARD6G + PRKCI/PRKCZ + CDC42/114108599 [CDC42] + PARD3 binds the complex of MAGI1 + PTEN.
* UBE3A inhibits the complex of CRB3 + PATJ + PALS1, the complex of MAGI1 + PTEN and the complex of SCRIB + DLG1/DLG2/DLG3 + LLGL2/LLGL1.
* TLR3 activates TICAM1.
* TICAM1 activates TRAF3.
* TRAF3 activates the complex of IKBKE + TBK1.
* The complex of IKBKE + TBK1 activates IRF3.
* IRF3 induces expression of 101103376 [IFNB] group (101103376 [IFNB], 101103623 [IFNB], 101103702 [IFNB], 114112819 [IFNB], 114112830 [IFNB], 114112835 [IFNB], 114112840 [IFNB], 114112883 [IFNB], 114113004 [IFNB], 114113016 [IFNB], 114113206 [IFNB], 121818657 [IFNB]).
* UBE3A activates CTNNB1.
* CTNNB1 binds TERT.
* TERT binds TCF7/TCF7L1/TCF7L2.
* EP300/CREBBP activates TP53.
* TADA3 activates TP53.
* VWF group (VWF, THBS1, COMP, THBS4, THBS3, THBS2, FN1, COL1A1, COL1A2, COL2A1, COL4A3, COL4A5, COL4A6, COL4A1, COL4A2, COL4A4, COL6A2, COL6A6, COL6A1, COL6A5, COL6A3, COL9A1, COL9A3, COL9A2, LAMA1, LAMA2, LAMA3, LAMA5, LAMA4, LAMB1, LAMB3, LAMB4, LAMC1, LAMC2, LAMC3, CHAD, RELN, SPP1, VTN, TNXB, TNN, TNR, TNC, IBSP, 101106719 [LAMB2], 106991782 [LAMB2]) activates the complex of ITGA1 group (ITGA1, ITGA2, ITGA2B, ITGA3, ITGA4, ITGA5, ITGA6, ITGA7, ITGA8, ITGA9, ITGA10, ITGA11, ITGAV) + ITGB1 group (ITGB1, ITGB3, ITGB4, ITGB5, ITGB6, ITGB7, ITGB8) + PTK2.
* TNF activates TNFRSF1A.
* FASLG activates FAS.
* FAS activates FADD.
* FADD activates CASP8.
* CASP8 activates CASP3.
* TRADD activates FADD.
* PTK2 activates PXN.
* PTEN inhibits Phosphatidylinositol-3,4,5-trisphosphate.
* Phosphatidylinositol-3,4,5-trisphosphate activates AKT1/AKT3/AKT2.
* AKT1/AKT3/AKT2 inhibits the complex of TSC1 + TSC2 and FOXO1.
* AKT1/AKT3/AKT2 inhibits BAD and GSK3B by phosphorylation.
* AKT1/AKT3/AKT2 activates IKBKG/CHUK/IKBKB and MDM2/101103187 [MDM2] by phosphorylation.
* AKT1/AKT3/AKT2 indirectly activates VEGFA.
* The complex of TSC1 + TSC2 inhibits RHEB.
* RHEB activates MTOR.
* MTOR activates RPS6KB1/RPS6KB2 by phosphorylation.
* MTOR inhibits EIF4EBP1 by phosphorylation.
* IKBKG/CHUK/IKBKB indirectly activates NFKB1/RELA.
* GSK3B inhibits CCND1 by phosphorylation.
* FOXO1 induces expression of CDKN1B and CDKN1A.
* CDKN1A inhibits the complex of CDK2 + CCNE1/CCNE2.
* The complex of CDK2 + CCNE1/CCNE2 activates RB1/RBL1/RBL2.
* RB1/RBL1/RBL2 dissociates from E2F1.
* E2F1 induces expression of CCNA2/CCNA1 and CCNE1/CCNE2.
* CDKN1B inhibits the complex of CDK4/CDK6 + CCND1/CCND2/CCND3 and the complex of CDK2 + CCNE1/CCNE2.
* The complex of CDK4/CDK6 + CCND1/CCND2/CCND3 activates RB1/RBL1/RBL2.
* MDM2/101103187 [MDM2] inhibits TP53.
* UBE3A inhibits the complex of TSC1 + TSC2 by phosphorylation.
* PPP2CB group (PPP2CB, PPP2CA, PPP2R1B, PPP2R1A, PPP2R2C, PPP2R2A, PPP2R2B, PPP2R3A, PPP2R3C, PPP2R5C, PPP2R5B, PPP2R5E, PPP2R5D, PPP2R5A, 101108352 [PPP2C], 101109519 [PPP2R1], 114111443 [PPP2R1], 101116812 [PPP2R3]) inhibits AKT1/AKT3/AKT2.
* UBE3A inhibits TP53.
* TP53 induces expression of CDKN1B and CDKN1A.
* PSMC1 activates RB1/RBL1/RBL2.
* PDGFRB activates PIK3CB group (PIK3CB, PIK3CA, PIK3CD, PIK3R2, PIK3R1, PIK3R3) and GRB2/114110058 [GRB2].
* PIK3CB group activates Phosphatidylinositol-3,4,5-trisphosphate.
* GRB2/114110058 [GRB2] activates SOS2/SOS1.
* SOS2/SOS1 activates HRAS group (HRAS, KRAS, NRAS, 114114919 [HRAS]).
* HRAS group activates RAF1.
* RAF1 activates MAP2K1/MAP2K2 by phosphorylation.
* MAP2K1/MAP2K2 activates MAPK1/MAPK3 by phosphorylation.
* EGFR activates GRB2/114110058 [GRB2].
* EGFR induces expression of PTGS2.
* EGFR indirectly activates PIK3CB group.
* PTGS2 activates Prostaglandin E2.
* ATP6V1A group (ATP6V1A, ATP6V1B1, ATP6V1B2, ATP6V1C2, ATP6V1C1, ATP6V1D, ATP6V1E2, ATP6V1E1, ATP6V1F, ATP6V1G3, ATP6V1G1, ATP6V1G2, ATP6V1H, ATP6V0A4, TCIRG1, ATP6V0A2, ATP6V0A1, ATP6V0D1, ATP6V0D2, ATP6V0E1, ATP6V0E2, ATP6V0C, ATP6V0B, ATP6AP1, 101116777 [ATPeV1D], 101123606 [ATPeV1D]) inhibits EGFR.
* UBE3A inhibits NFX1.
* NFX1 represses expression of TERT.
* The complex of HDAC1/HDAC2 + CHD4 inhibits IRF1.
* IRF1 induces expression of 101103376 [IFNB] group.
* Prostaglandin E2 activates PTGER4.
* PTGER4 activates GNAS/101102411 [GNAS].
* GNAS/101102411 [GNAS] indirectly activates 3',5'-Cyclic AMP.
* 3',5'-Cyclic AMP activates PRKACB/PRKACA.
* PRKACB/PRKACA activates CREB1 group (CREB1, CREB3L4, CREB3L2, CREB3L3, CREB3L1, CREB3, CREB5).
* PRKACB/PRKACA inhibits BAX by phosphorylation.
* CREB1 group induces expression of PTGER4.
* IFN1 group (IFN1, 101102963 [IFNA], 101103872 [IFNA], 101105135 [IFNA], 101105632 [IFNA], 101111435 [IFNA], 105601948 [IFNA], 114112827 [IFNA], 114113084 [IFNA], 114113089 [IFNA], 114113090 [IFNA], 121818512 [IFNA], 101103376 [IFNB], 101103623 [IFNB], 101103702 [IFNB], 114112819 [IFNB], 114112830 [IFNB], 114112835 [IFNB], 114112840 [IFNB], 114112883 [IFNB], 114113004 [IFNB], 114113016 [IFNB], 114113206 [IFNB], 121818657 [IFNB]) activates the complex of IFNAR1 + IFNAR2.
* The complex of IFNAR1 + IFNAR2 activates STAT2.
* The complex of IFNAR1 + IFNAR2 binds JAK1 and TYK2.
* STAT2 binds STAT1.
* STAT1 binds STAT2.
* IRF9 binds the complex of STAT1 + STAT2.
* The complex of STAT1 + STAT2 induces expression of EIF2AK2, 101120864 [OASL], MX1/MX2 and ISG15.
* JAG1 activates NOTCH1 group (NOTCH1, NOTCH2, NOTCH3, NOTCH4).
* MFNG/RFNG/LFNG inhibits NOTCH1 group.
* The complex of NFX1 + PSEN1 indirectly induces expression of NOTCH1 group.
* The complex of NOTCH1 group + RBPJ/101111217 [RBPSUH] + MAML2/MAML3/MAML1 induces expression of HES1 group (HES1, HES2, HES7, HES6, HES3, HES4, HES5) and HEY2/HEY1/HEYL.

Genes
* WNT2 (100126577): protein Wnt-2 precursor [K00182]
* WNT2B (101116782): protein Wnt-2b [K00182]
* WNT3 (101120096): proto-oncogene Wnt-3 [K00312]
* WNT3A (101123374): protein Wnt-3a [K00312]
* WNT4 (101122423): protein Wnt-4 isoform X1 [K00408]
* WNT5A (101109745): protein Wnt-5a [K00444]
* WNT5B (101121415): protein Wnt-5b isoform X2 [K00444]
* WNT6 (101111785): protein Wnt-6 isoform X1 [K00445]
* WNT7B (101109531): protein Wnt-7b isoform X2 [K00572]
* WNT7A (114109341): protein Wnt-7a [K00572]
* WNT8A (101108044): protein Wnt-8a [K00714]
* WNT8B (101121814): protein Wnt-8b isoform X1 [K00714]
* PKM (114108635): pyruvate kinase PKM isoform X1 [K00873; EC 2.7.1.40]
* PIK3CB (101109759): phosphatidylinositol 4,5-bisphosphate 3-kinase catalytic subunit beta isoform [K00922; EC 2.7.1.153]
* PIK3CA (101110015): phosphatidylinositol 4,5-bisphosphate 3-kinase catalytic subunit alpha isoform [K00922; EC 2.7.1.153]
* PIK3CD (101117348): phosphatidylinositol 4,5-bisphosphate 3-kinase catalytic subunit delta isoform isoform X3 [K00922; EC 2.7.1.153]
* WNT9A (101102060): protein Wnt-9a [K01064]
* WNT9B (121820714): protein Wnt-9b [K01064]
* PTEN (101119351): phosphatidylinositol 3,4,5-trisphosphate 3-phosphatase and dual-specificity protein phosphatase PTEN isoform X2 [K01110; EC 3.1.3.16, 3.1.3.48, 3.1.3.67]
* WNT10B (101102299): protein Wnt-10b [K01357]
* WNT10A (101113129): protein Wnt-10a [K01357]
* WNT11 (101111048): protein Wnt-11 [K01384]
* WNT16 (101103229): protein Wnt-16 [K01558]
* APC (101104664): adenomatous polyposis coli protein isoform X3 [K02085]
* APC2 (101115458): adenomatous polyposis coli protein 2 isoform X1 [K02085]
* CDK4 (100144756): cyclin-dependent kinase 4 [K02089; EC 2.7.11.22]
* CDK6 (100144761): cyclin-dependent kinase 6 isoform X1 [K02091; EC 2.7.11.22]
* CTNNB1 (100294600): catenin beta-1 [K02105]
* ATP6V1H (101113504): V-type proton ATPase subunit H isoform X2 [K02144]
* ATP6V1A (101102025): V-type proton ATPase catalytic subunit A [K02145; EC 7.1.2.2]
* ATP6V0D1 (101108509): V-type proton ATPase subunit d 1 isoform X2 [K02146]
* ATP6V0D2 (101117677): V-type proton ATPase subunit d 2 [K02146]
* ATP6V1B1 (101107683): V-type proton ATPase subunit B, kidney isoform [K02147]
* ATP6V1B2 (494439): V-type proton ATPase subunit B, brain isoform [K02147]
* ATP6V1C2 (101103310): V-type proton ATPase subunit C 2 isoform X1 [K02148]
* ATP6V1C1 (101122445): V-type proton ATPase subunit C 1 isoform X1 [K02148]
* 101116777: V-type H+-transporting ATPase subunit D [K02149]
* ATP6V1D (101121176): V-type proton ATPase subunit D isoform X1 [K02149]
* 101123606: V-type H+-transporting ATPase subunit D [K02149]
* ATP6V1E2 (101110043): V-type proton ATPase subunit E 2 [K02150]
* ATP6V1E1 (494438): V-type proton ATPase subunit E 1 [K02150]
* ATP6V1F (101112724): V-type proton ATPase subunit F [K02151]
* ATP6V1G3 (101102659): V-type proton ATPase subunit G 3 [K02152]
* ATP6V1G1 (101103451): V-type proton ATPase subunit G 1 [K02152]
* ATP6V1G2 (101123332): V-type proton ATPase subunit G 2 [K02152]
* ATP6V0E1 (101108422): V-type proton ATPase subunit e 1 [K02153]
* ATP6V0E2 (101122020): V-type proton ATPase subunit e 2 [K02153]
* ATP6V0A4 (101104057): V-type proton ATPase 116 kDa subunit a 4 isoform X1 [K02154]
* TCIRG1 (101113184): V-type proton ATPase 116 kDa subunit a 3 [K02154]
* ATP6V0A2 (101121550): V-type proton ATPase 116 kDa subunit a 2 isoform X1 [K02154]
* ATP6V0A1 (101123476): V-type proton ATPase 116 kDa subunit a 1 isoform X3 [K02154]
* ATP6V0C (443003): V-type proton ATPase 16 kDa proteolipid subunit c [K02155]
* AXIN1 (101122656): axin-1 isoform X1 [K02157]
* BAD (780444): bcl2-associated agonist of cell death [K02158]
* BAX (443059): apoptosis regulator BAX isoform X1 [K02159]
* CASP3 (443031): caspase-3 isoform X1 [K02187; EC 3.4.22.56]
* CDK2 (100216433): cyclin-dependent kinase 2 [K02206; EC 2.7.11.22]
* FZD2 (780481): frizzled-2 [K02235]
* 114110622: frizzled 3 [K02329]
* FZD3 (780482): frizzled-3 isoform X1 [K02329]
* DVL1 (101104259): segment polarity protein dishevelled homolog DVL-1 isoform X2 [K02353]
* DVL3 (101107926): segment polarity protein dishevelled homolog DVL-3 isoform X2 [K02353]
* DVL2 (101117599): segment polarity protein dishevelled homolog DVL-2 isoform X2 [K02353]
* FZD4 (101101932): frizzled-4 [K02354]
* FADD (101116783): FAS-associated death domain protein [K02373]
* FZD5 (101118762): frizzled-5 [K02375]
* FZD8 (114117561): frizzled-8 [K02375]
* FZD6 (101122197): frizzled-6 [K02376]
* FZD7 (101103546): frizzled-7 [K02432]
* FZD1 (101112309): frizzled-1 [K02432]
* NFKB1 (101108228): nuclear factor NF-kappa-B p105 subunit isoform X2 [K02580]
* NOTCH1 (101115020): Notch 1 [K02599]
* TCF7 (101101980): transcription factor 7 isoform X6 [K02620]
* PIK3R2 (101111546): phosphatidylinositol 3-kinase regulatory subunit beta isoform X2 [K02649]
* PIK3R1 (101121455): phosphatidylinositol 3-kinase regulatory subunit alpha isoform X3 [K02649]
* PIK3R3 (101123247): phosphatidylinositol 3-kinase regulatory subunit gamma isoform X1 [K02649]
* HRAS (101104357): GTPase HRas isoform X1 [K02833]
* 114114919: GTPase HRas-like [K02833]
* FZD9 (101114236): frizzled-9 [K02842]
* FZD10 (101118991): frizzled-10 [K02842]
* PSMC1 (101120165): 26S proteasome regulatory subunit 4 isoform X1 [K03062]
* GSK3B (100169938): glycogen synthase kinase-3 beta [K03083; EC 2.7.11.26]
* SOS2 (101102732): son of sevenless homolog 2 isoform X1 [K03099]
* SOS1 (101118865): son of sevenless homolog 1 isoform X2 [K03099]
* TBP (100144760): transcription initiation factor TFIID TATA-box-binding protein [K03120]
* TBPL1 (101107201): transcription initiation factor TFIID TATA-box-binding protein [K03120]
* 101108205: transcription initiation factor TFIID TATA-box-binding protein [K03120]
* TBPL2 (101113500): transcription initiation factor TFIID TATA-box-binding protein [K03120]
* TNF (443540): tumor necrosis factor [K03156]
* TNFRSF1A (100135698): tumor necrosis factor receptor superfamily member 1A precursor [K03158]
* TRADD (101111042): tumor necrosis factor receptor type 1-associated DEATH domain protein [K03171]
* TRAF3 (100036758): TNF receptor-associated factor 3 isoform X1 [K03174]
* WNT1 (101103389): proto-oncogene Wnt-1 [K03209]
* PPP2R1B (101108511): serine/threonine-protein phosphatase 2A 65 kDa regulatory subunit A beta isoform isoform X2 [K03456]
* 101109519: serine/threonine-protein phosphatase 2A regulatory subunit A [K03456]
* PPP2R1A (101115302): serine/threonine-protein phosphatase 2A 65 kDa regulatory subunit A alpha isoform [K03456]
* 114111443: serine/threonine-protein phosphatase 2A regulatory subunit A [K03456]
* ATP6V0B (101114221): V-type proton ATPase 21 kDa proteolipid subunit c'' isoform X2 [K03661]
* ATP6AP1 (101119886): V-type proton ATPase subunit S1 [K03662]
* VWF (101110931): von Willebrand factor [K03900]
* PARD3 (101110782): partitioning defective 3 homolog isoform X3 [K04237]
* PTGER4 (101104343): prostaglandin E receptor 4 [K04261]
* PRKACB (101108785): cAMP-dependent protein kinase catalytic subunit beta isoform X1 [K04345; EC 2.7.11.11]
* PRKACA (443094): cAMP-dependent protein kinase catalytic subunit alpha [K04345; EC 2.7.11.11]
* PPP2R2C (101102148): protein phosphatase 2, regulatory subunit B, gamma isoform X1 [K04354]
* PPP2R2A (101110299): serine/threonine-protein phosphatase 2A 55 kDa regulatory subunit B alpha isoform isoform X5 [K04354]
* PPP2R2B (101113409): serine/threonine-protein phosphatase 2A 55 kDa regulatory subunit B beta isoform isoform X6 [K04354]
* EGFR (780479): epidermal growth factor receptor isoform X1 [K04361; EC 2.7.10.1]
* GRB2 (101109893): growth factor receptor-bound protein 2 isoform X5 [K04364]
* 114110058: growth factor receptor-bound protein 2 [K04364]
* RAF1 (101103190): RAF proto-oncogene serine/threonine-protein kinase [K04366; EC 2.7.11.1]
* MAP2K1 (101123635): dual specificity mitogen-activated protein kinase kinase 1 isoform X2 [K04368; EC 2.7.12.2]
* MAP2K2 (101113846): dual specificity mitogen-activated protein kinase kinase 2 isoform X1 [K04369; EC 2.7.12.2]
* MAPK1 (101115485): mitogen-activated protein kinase 1 isoform X2 [K04371; EC 2.7.11.24]
* MAPK3 (101123008): mitogen-activated protein kinase 3 [K04371; EC 2.7.11.24]
* 101108352: serine/threonine-protein phosphatase 2A catalytic subunit alpha isoform-like [K04382; EC 3.1.3.16]
* PPP2CB (101114930): serine/threonine-protein phosphatase 2A catalytic subunit beta isoform [K04382; EC 3.1.3.16]
* PPP2CA (443009): serine/threonine-protein phosphatase 2A catalytic subunit alpha isoform isoform X1 [K04382; EC 3.1.3.16]
* AXIN2 (101109815): axin-2 isoform X1 [K04385]
* FASLG (100135696): tumor necrosis factor ligand superfamily member 6 [K04389]
* FAS (100144426): tumor necrosis factor receptor superfamily member 6 precursor [K04390]
* CDC42 (101102792): cell division control protein 42 homolog [K04393]
* 114108599: cell division control protein 42 homolog [K04393]
* CASP8 (101107334): caspase-8 isoform X1 [K04398; EC 3.4.22.61]
* TP53 (443421): cellular tumor antigen p53 [K04451]
* AKT1 (100294652): RAC-alpha serine/threonine-protein kinase [K04456; EC 2.7.11.1]
* AKT3 (101118462): RAC-gamma serine/threonine-protein kinase isoform X2 [K04456; EC 2.7.11.1]
* AKT2 (101119242): RAC-beta serine/threonine-protein kinase [K04456; EC 2.7.11.1]
* CHUK (101111143): inhibitor of nuclear factor kappa-B kinase subunit alpha isoform X1 [K04467; EC 2.7.11.10]
* TCF7L1 (100913162): transcription factor 7-like 1 isoform X1 [K04490]
* TCF7L2 (101118068): transcription factor 7-like 2 isoform X19 [K04491]
* EP300 (101110136): histone acetyltransferase p300 isoform X1 [K04498; EC 2.3.1.48]
* CREBBP (101123600): CREB-binding protein [K04498; EC 2.3.1.48]
* CCND1 (100144763): G1/S-specific cyclin-D1 [K04503]
* PSEN1 (101102488): presenilin 1 [K04505; EC 3.4.23.-]
* 101102411: neuroendocrine secretory protein 55 [K04632]
* GNAS (101115640): guanine nucleotide-binding protein G(s) subunit alpha isoforms short isoform X5 [K04632]
* COMP (101107864): cartilage oligomeric matrix protein [K04659]
* THBS4 (101115211): thrombospondin-4 [K04659]
* THBS3 (101116784): thrombospondin-3 isoform X1 [K04659]
* THBS2 (101116840): thrombospondin-2 isoform X2 [K04659]
* RBL1 (101102328): retinoblastoma-like protein 1 [K04681]
* RPS6KB1 (101107371): ribosomal protein S6 kinase beta-1 isoform X1 [K04688; EC 2.7.11.1]
* RPS6KB2 (101109574): ribosomal protein S6 kinase beta-2 [K04688; EC 2.7.11.1]
* IRF9 (101116656): interferon regulatory factor 9 isoform X3 [K04693]
* ATM (101105847): serine-protein kinase ATM isoform X1 [K04728; EC 2.7.11.1]
* RELA (101102191): transcription factor p65 [K04735]
* PDGFRB (101122783): platelet-derived growth factor receptor beta isoform X1 [K05089; EC 2.7.10.1]
* IFNAR1 (443126): interferon alpha/beta receptor 1 precursor [K05130]
* IFNAR2 (443363): interferon alpha/beta receptor 2 precursor [K05131]
* TLR3 (554258): toll-like receptor 3 precursor [K05401]
* TBK1 (101110830): serine/threonine-protein kinase TBK1 [K05410; EC 2.7.11.10]
* IRF3 (780485): interferon regulatory factor 3 [K05411]
* 101102963: interferon alpha-H-like [K05414]
* 101103872: interferon alpha-2-like [K05414]
* 101105135: interferon alpha-H [K05414]
* 101105632: interferon alpha-H-like [K05414]
* 101111435: interferon alpha-H-like [K05414]
* 105601948: interferon alpha-H-like [K05414]
* 114112827: interferon alpha-3-like [K05414]
* 114113084: interferon alpha-14-like [K05414]
* 114113089: interferon alpha-2-like [K05414]
* 114113090: interferon alpha-H-like [K05414]
* 121818512: interferon alpha-2-like [K05414]
* IFN1 (492823): interferon alpha-1 [K05414]
* 101103376: interferon beta-2-like [K05415]
* 101103623: interferon beta-2 [K05415]
* 101103702: interferon beta-2-like [K05415]
* 114112819: interferon beta-2-like [K05415]
* 114112830: interferon beta-2-like [K05415]
* 114112835: interferon beta-2-like [K05415]
* 114112840: interferon beta-2-like [K05415]
* 114112883: interferon beta-2 [K05415]
* 114113004: interferon beta-2-like [K05415]
* 114113016: interferon beta-2-like [K05415]
* 114113206: interferon beta-2-like [K05415]
* 121818657: interferon beta-2-like [K05415]
* VEGFA (443103): vascular endothelial growth factor A precursor [K05448]
* MAGI1 (101118390): atrophin-1 interacting protein 3 (BAI1-associated protein 1) [K05631]
* LAMC1 (101105588): laminin subunit gamma-1 [K05635]
* LAMB1 (101105743): laminin subunit beta-1 isoform X1 [K05636]
* LAMA1 (101102692): laminin subunit alpha-1 isoform X1 [K05637]
* LAMA2 (101117424): laminin subunit alpha-2 isoform X1 [K05637]
* FN1 (100216462): fibronectin isoform X4 [K05717]
* ITGB1 (443141): integrin beta-1 precursor [K05719]
* PTK2 (101120842): focal adhesion kinase 1 isoform X13 [K05725; EC 2.7.10.2]
* PXN (101111491): paxillin isoform X4 [K05760]
* TICAM1 (101111016): TIR domain-containing adapter molecule 1 [K05842]
* CREB1 (443118): cyclic AMP-responsive element-binding protein 1 isoform X1 [K05870]
* MFNG (101103554): beta-1,3-N-acetylglucosaminyltransferase manic fringe isoform X1 [K05948; EC 2.4.1.222]
* RFNG (101106785): beta-1,3-N-acetylglucosaminyltransferase radical fringe [K05948; EC 2.4.1.222]
* LFNG (101112372): beta-1,3-N-acetylglucosaminyltransferase lunatic fringe isoform X1 [K05948; EC 2.4.1.222]
* JAG1 (780486): protein jagged-1 [K06052]
* RBPJ (101107196): recombining binding protein suppressor of hairless [K06053]
* 101111217: recombining binding protein suppressor of hairless [K06053]
* HES1 (101106560): hairy and enhancer of split 1 [K06054]
* HES5 (101103410): hairy and enhancer of split 5 [K06055]
* MAML2 (101102586): mastermind [K06061]
* MAML3 (101115315): mastermind [K06061]
* MAML1 (101119558): mastermind [K06061]
* HDAC1 (100820752): histone deacetylase 1 isoform X1 [K06067; EC 3.5.1.98]
* HDAC2 (101107708): histone deacetylase 2 [K06067; EC 3.5.1.98]
* PRKCI (101118322): protein kinase C iota type isoform X1 [K06069; EC 2.7.11.13]
* CRB3 (101108914): crumbs 3 [K06090]
* PALS1 (101113152): protein PALS1 isoform X1 [K06091]
* PATJ (101106044): inaD-like protein isoform X2 [K06092]
* PARD6A (101114893): partitioning defective 6 homolog alpha isoform X2 [K06093]
* PARD6B (101118720): partitioning defective 6 homolog beta [K06093]
* PARD6G (101121649): partitioning defective 6 homolog gamma [K06093]
* LLGL2 (101120426): LLGL scribble cell polarity complex component 2 isoform X1 [K06094]
* LLGL1 (101120930): lethal(2) giant larvae protein homolog 1 isoform X2 [K06094]
* COL1A1 (443483): collagen alpha-1(I) chain [K06236]
* COL1A2 (443512): collagen alpha-2(I) chain [K06236]
* COL4A3 (101102790): collagen alpha-3(IV) chain isoform X1 [K06237]
* COL4A5 (101112706): collagen alpha-5(IV) chain [K06237]
* COL4A6 (101113128): collagen alpha-6(IV) chain isoform X2 [K06237]
* COL4A1 (101115552): collagen alpha-1(IV) chain [K06237]
* COL4A2 (101115805): collagen alpha-2(IV) chain isoform X1 [K06237]
* COL4A4 (101118172): collagen alpha-4(IV) chain isoform X1 [K06237]
* COL6A2 (101106490): collagen alpha-2(VI) chain isoform X1 [K06238]
* COL6A6 (101111424): collagen alpha-6(VI) chain [K06238]
* COL6A1 (101111927): collagen alpha-1(VI) chain [K06238]
* COL6A5 (101118494): collagen alpha-5(VI) chain isoform X1 [K06238]
* COL6A3 (443051): collagen alpha-3(VI) chain isoform X1 [K06238]
* LAMA3 (101120460): laminin subunit alpha-3 isoform X6 [K06240]
* LAMA5 (101121444): laminin subunit alpha-5 [K06240]
* LAMA4 (101107969): laminin subunit alpha-4 isoform X2 [K06241]
* 101106719: laminin, beta 2 [K06243]
* 106991782: laminin, beta 2 [K06243]
* LAMB3 (101105176): laminin subunit beta-3 [K06244]
* LAMB4 (101106520): LOW QUALITY PROTEIN: laminin subunit beta-4 [K06245]
* LAMC2 (100216328): laminin subunit gamma-2 precursor [K06246]
* LAMC3 (101122429): laminin subunit gamma-3 isoform X1 [K06247]
* CHAD (105608408): chondroadherin [K06248]
* RELN (101120658): reelin precursor [K06249; EC 3.4.21.-]
* SPP1 (443058): osteopontin precursor [K06250]
* VTN (101119231): vitronectin [K06251]
* TNXB (100820740): tenascin-X isoform X2 [K06252]
* TNN (101116748): tenascin-N [K06252]
* TNR (101117435): tenascin-R isoform X1 [K06252]
* TNC (101118337): tenascin isoform X1 [K06252]
* IBSP (101120495): bone sialoprotein 2 [K06253]
* ITGA2B (101115719): integrin alpha-IIb isoform X2 [K06476]
* ITGA1 (101114307): integrin alpha-1 isoform X1 [K06480]
* ITGA2 (101119848): integrin alpha-2 [K06481]
* ITGA3 (101118038): integrin alpha-3 isoform X2 [K06482]
* ITGA4 (443499): integrin alpha-4 isoform X1 [K06483]
* ITGA5 (443140): integrin alpha-5 isoform X2 [K06484]
* ITGA6 (101113656): integrin alpha-6 isoform X1 [K06485]
* ITGAV (443143): integrin alpha-V precursor [K06487]
* ITGB3 (100423047): integrin beta-3 isoform X2 [K06493]
* ITGB4 (101119919): integrin beta-4 isoform X3 [K06525]
* ITGA7 (101115445): integrin alpha-7 isoform X1 [K06583]
* ITGA8 (101117689): integrin alpha-8 isoform X1 [K06584]
* ITGA9 (101109832): integrin alpha-9 isoform X2 [K06585]
* ITGA10 (101117377): integrin alpha-10 isoform X3 [K06586]
* ITGA11 (101105162): integrin alpha-11 [K06587]
* ITGB5 (101120887): integrin beta-5 isoform X1 [K06588]
* ITGB6 (443209): integrin beta-6 precursor [K06589]
* ITGB7 (101109956): integrin beta-7 isoform X1 [K06590]
* ITGB8 (101107517): integrin beta-8 isoform X2 [K06591]
* RB1 (100144755): retinoblastoma-associated protein isoform X1 [K06618]
* CDKN1B (100127219): cyclin-dependent kinase inhibitor 1B [K06624]
* CDKN1A (100302083): cyclin-dependent kinase inhibitor 1 [K06625]
* CCNE1 (101107124): G1/S-specific cyclin-E1 isoform X2 [K06626]
* CCNE2 (101109811): G1/S-specific cyclin-E2 isoform X1 [K06626]
* CCNA2 (100144758): cyclin-A2 [K06627]
* CCNA1 (101105579): cyclin-A1 [K06627]
* ATR (101106566): serine/threonine-protein kinase ATR [K06640; EC 2.7.11.1]
* 101103187: E3 ubiquitin-protein ligase Mdm2-like [K06643; EC 2.3.2.27]
* MDM2 (101104979): E3 ubiquitin-protein ligase Mdm2 isoform X1 [K06643; EC 2.3.2.27]
* OVAR (100171394): MHC class I antigen precursor [K06751]
* 101104866: LOW QUALITY PROTEIN: BOLA class I histocompatibility antigen, alpha chain BL3-6 [K06751]
* 101105609: LOW QUALITY PROTEIN: BOLA class I histocompatibility antigen, alpha chain BL3-7 [K06751]
* 101107641: BOLA class I histocompatibility antigen, alpha chain BL3-7 isoform X1 [K06751]
* 101107908: BOLA class I histocompatibility antigen, alpha chain BL3-7-like isoform X4 [K06751]
* 101111694: LOW QUALITY PROTEIN: BOLA class I histocompatibility antigen, alpha chain BL3-7 [K06751]
* 101112480: H-2 class I histocompatibility antigen, Q10 alpha chain-like isoform X2 [K06751]
* 101119545: BOLA class I histocompatibility antigen, alpha chain BL3-7 [K06751]
* 106990117: BOLA class I histocompatibility antigen, alpha chain BL3-7-like isoform X4 [K06751]
* 114109630: BOLA class I histocompatibility antigen, alpha chain BL3-7 isoform X6 [K06751]
* 132658253: BOLA class I histocompatibility antigen, alpha chain BL3-7-like [K06751]
* FOXO1 (101107877): forkhead box protein O1 [K07201]
* MTOR (100271659): serine/threonine-protein kinase mTOR [K07203; EC 2.7.11.1]
* EIF4EBP1 (101111426): eukaryotic translation initiation factor 4E-binding protein 1 isoform X6 [K07205]
* TSC1 (101119127): hamartin isoform X1 [K07206]
* TSC2 (101115088): tuberin isoform X1 [K07207]
* RHEB (100302069): GTP-binding protein Rheb [K07208]
* IKBKB (780484): inhibitor of nuclear factor kappa-B kinase subunit beta isoform X2 [K07209; EC 2.7.11.10]
* IKBKG (101107332): NF-kappa-B essential modulator isoform X3 [K07210]
* IKBKE (101116923): inhibitor of nuclear factor kappa-B kinase subunit epsilon isoform X1 [K07211; EC 2.7.11.10]
* KRAS (101114005): GTPase KRas isoform X1 [K07827]
* NRAS (101102438): GTPase NRas [K07828]
* COL9A1 (101102992): collagen alpha-1(IX) chain [K08131]
* COL9A3 (101120183): collagen alpha-3(IX) chain [K08131]
* COL9A2 (101121906): collagen alpha-2(IX) chain [K08131]
* 101115603: casein kinase I [K08957; EC 2.7.11.1]
* 101116124: casein kinase I-like [K08957; EC 2.7.11.1]
* CSNK1A1 (101120241): casein kinase I isoform X1 [K08957; EC 2.7.11.1]
* 105605648: casein kinase I-like [K08957; EC 2.7.11.1]
* 114111272: casein kinase I-like [K08957; EC 2.7.11.1]
* CREB5 (101112976): cyclic AMP-responsive element-binding protein 5 isoform X2 [K09047]
* CREB3L4 (101107485): cyclic AMP-responsive element-binding protein 3-like protein 4 isoform X2 [K09048]
* CREB3L2 (101108743): cyclic AMP-responsive element-binding protein 3-like protein 2 [K09048]
* CREB3L3 (101113586): cyclic AMP-responsive element-binding protein 3-like protein 3 isoform X1 [K09048]
* CREB3L1 (101113882): cyclic AMP-responsive element-binding protein 3-like protein 1 [K09048]
* CREB3 (101114243): cyclic AMP-responsive element-binding protein 3 [K09048]
* HES2 (101117179): hairy and enhancer of split 2/6/7 [K09087]
* HES7 (101121950): hairy and enhancer of split 2/6/7 [K09087]
* HES6 (105601964): hairy and enhancer of split 2/6/7 [K09087]
* HES3 (101117436): hairy and enhancer of split 3 [K09088]
* HES4 (105609730): hairy and enhancer of split 4 [K09089]
* HEY2 (100271925): hairy and enhancer of split related with YRPW motif [K09091]
* HEY1 (101111557): hairy and enhancer of split related with YRPW motif [K09091]
* HEYL (101119343): hairy and enhancer of split related with YRPW motif [K09091]
* IRF1 (443136): interferon regulatory factor 1 [K09444]
* CCND2 (100147799): G1/S-specific cyclin-D2 [K10151]
* CCND3 (100147798): G1/S-specific cyclin-D3 [K10152]
* TUBG1 (101103906): tubulin gamma-1 chain [K10389]
* 101111036: tubulin gamma-2 chain [K10389]
* UBE3A (101114391): ubiquitin-protein ligase E3A isoform X1 [K10587; EC 2.3.2.26]
* UBR4 (101105396): E3 ubiquitin-protein ligase UBR4 isoform X5 [K10691; EC 2.3.2.27]
* TERT (100126866): telomerase reverse transcriptase isoform X1 [K11126; EC 2.7.7.49]
* JAK1 (101110716): tyrosine-protein kinase JAK1 [K11217; EC 2.7.10.2]
* TYK2 (101117248): non-receptor tyrosine-protein kinase TYK2 [K11219; EC 2.7.10.2]
* STAT1 (100307049): signal transducer and activator of transcription 1-alpha/beta [K11220]
* STAT2 (101108211): signal transducer and activator of transcription 2 isoform X1 [K11221]
* TADA3 (101103513): transcriptional adapter 3 [K11315]
* PPP2R3A (101114233): serine/threonine-protein phosphatase 2A regulatory subunit B'' subunit alpha isoform X2 [K11583]
* 101116812: serine/threonine-protein phosphatase 2A regulatory subunit B'' [K11583]
* PPP2R3C (101119424): serine/threonine-protein phosphatase 2A regulatory subunit B'' subunit gamma [K11583]
* PPP2R5C (101102015): serine/threonine-protein phosphatase 2A 56 kDa regulatory subunit gamma isoform isoform X8 [K11584]
* PPP2R5B (101104699): serine/threonine-protein phosphatase 2A 56 kDa regulatory subunit beta isoform isoform X1 [K11584]
* PPP2R5E (101107792): serine/threonine-protein phosphatase 2A 56 kDa regulatory subunit epsilon isoform [K11584]
* PPP2R5D (101110885): serine/threonine-protein phosphatase 2A 56 kDa regulatory subunit delta isoform [K11584]
* PPP2R5A (101117264): serine/threonine-protein phosphatase 2A 56 kDa regulatory subunit alpha isoform isoform X1 [K11584]
* CHD4 (101109874): chromodomain-helicase-DNA-binding protein 4 [K11643; EC 5.6.2.-]
* PTGS2 (443460): prostaglandin G/H synthase 2 precursor [K11987; EC 1.14.99.1]
* DLG2 (101104867): disks large homolog 2 isoform X12 [K12075]
* DLG1 (101103028): disks large homolog 1 isoform X1 [K12076]
* ISG15 (443057): ubiquitin-like protein ISG15 [K12159]
* NFX1 (101103948): transcriptional repressor NF-X1 [K12236]
* NHERF1 (780527): Na(+)\/H(+) exchange regulatory cofactor NHE-RF1 [K13365]
* BCAP31 (101111605): B-cell receptor-associated protein 31 [K14009]
* BAK1 (443062): bcl-2 homologous antagonist/killer [K14021]
* 101120864: 2'-5'-oligoadenylate synthase-like protein [K14608]
* MX1 (443146): interferon-induced GTP-binding protein Mx1 [K14754]
* MX2 (780441): interferon-induced GTP-binding protein Mx2 [K14754]
* SCRIB (101111976): protein scribble homolog isoform X8 [K16175]
* EIF2AK2 (101121673): interferon-induced, double-stranded RNA-activated protein kinase isoform X1 [K16195; EC 2.7.11.1]
* RBL2 (101114800): retinoblastoma-like protein 2 isoform X1 [K16332]
* THBS1 (101106433): thrombospondin-1 isoform X6 [K16857]
* E2F1 (101117526): transcription factor E2F1 [K17454]
* PRKCZ (101122295): protein kinase C zeta type isoform X1 [K18952; EC 2.7.11.13]
* COL2A1 (100196905): collagen alpha-1(II) chain isoform X1 [K19719]
* NOTCH2 (101112098): Notch 2 [K20994]
* NOTCH3 (101123554): Notch 3 [K20995]
* NOTCH4 (101111324): Notch 4 [K20996]
* DLG3 (101102123): disks large homolog 3 isoform X6 [K21098]

This pathway is Human papillomavirus infection - Ovis aries (sheep).
KEGG pathway oas05165
Class: Human Diseases > Infectious disease: viral

Human papillomavirus (HPV) is a non-enveloped, double-stranded DNA virus. HPV infect mucoal and cutaneous epithelium resulting in several types of pathologies, most notably, cervical cancer. All types of HPV share a common genomic structure and encode eight proteins: E1, E2, E4, E5, E6, and E7 (early) and L1 and L2 (late). It has been demonstrated that E1 and E2 are involved in viral transcription and replication. The functions of the E4 protein is not yet fully understood. E5, E6, and E7 act as oncoproteins. E5 inhibits the V-ATPase, prolonging EGFR signaling and thereby promoting cell proliferation. The expression of E6 and E7 not only inhibits the tumor suppressors p53 and Rb, but also alters additional signalling pathways. Among these pathways, PI3K/Akt signalling cascade plays a very important role in HPV-induced carcinogenesis. The L1 and L2 proteins form icosahedral capsids for progeny virion generation.
